One subsystem of AGORA2 Lactobacillus taiwanensis DSM 21401, a genome-scale metabolic model of Lactobacillus taiwanensis DSM 21401, version 2.01: 8 reactions and 12 genes.
Reactions are grouped by the subsystem they have in other AGORA2 strains.

- ADP [cytoplasm] + 4 H+ [extracellular] + phosphate [cytoplasm] → ATP [cytoplasm] + H2O [cytoplasm] + 3 H+ [cytoplasm]. ATP synthase (four protons for one ATP) (EC 3.6.3.14), encoded by unknown gene and FD18_RS08325 and FD18_RS08320 and FD18_RS08330 and FD18_RS08315 and unknown genes and FD18_RS08310 and unknown gene.
- 2 H+ [cytoplasm] + 0.5 O2 [cytoplasm] + Ubiquinol-8 [cytoplasm] → H2O [cytoplasm] + 2 H+ [extracellular] + Ubiquinone-8 [cytoplasm]. cytochrome oxidase bd (ubiquinol-8: 2 protons) (EC 1.10.3.14), encoded by (FD18_RS01680 and FD18_RS01675) or (unknown gene and FD18_RS01665 and unknown genes and FD18_RS01670 and unknown gene).
- Hydrogen [cytoplasm] + 2 H+ [cytoplasm] + Ubiquinone-8 [cytoplasm] → 2 H+ [extracellular] + Ubiquinol-8 [cytoplasm]. hydrogenase (ubiquinone-8: 2 protons) (EC 1.12.99.6), encoded by unknown genes and FD18_RS01680 and unknown genes.
- H+ + NADH + Ubiquinone-8 → NAD+ + Ubiquinol-8 in the cytoplasm. NADH dehydrogenase (ubiquinone-8 ) (EC 1.6.5.3), encoded by FD18_RS06550.
- 4.5 H+ [cytoplasm] + NADH [cytoplasm] + Ubiquinone-8 [cytoplasm] → 3.5 H+ [extracellular] + NAD+ [cytoplasm] + Ubiquinol-8 [cytoplasm]. NADH dehydrogenase (ubiquinone-8 & 3.5 protons) (EC 1.6.5.3), encoded by unknown genes and (FD18_RS06220 or FD18_RS06215) and unknown genes.
- 2-Demethylmenaquinone 8 + H+ + NADH → 2-Demethylmenaquinol 8 + NAD+ in the cytoplasm. NADH dehydrogenase (demethylmenaquinone-8 & 0 protons) (EC 1.6.5.3), encoded by FD18_RS06550.
- 2 H+ [cytoplasm] + Menaquinol 8 [cytoplasm] + 0.5 O2 [cytoplasm] → H2O [cytoplasm] + 2 H+ [extracellular] + Menaquinone 8 [cytoplasm]. cytochrome oxidase bd (menaquinol-8: 2 protons) (EC 1.10.3.12), encoded by FD18_RS01680 or FD18_RS01675.
- H+ + Menaquinone 8 + NADH → Menaquinol 8 + NAD+ in the cytoplasm. NADH dehydrogenase (menaquinone-8 & 0 protons) (EC 1.6.5.3), encoded by FD18_RS06550.

Genes: FD18_RS08325, FD18_RS08320, FD18_RS08330, FD18_RS08315, FD18_RS08310, FD18_RS01680, FD18_RS01675, FD18_RS01665, FD18_RS01670, FD18_RS06550, FD18_RS06220, FD18_RS06215

Subsystem: Respiration